29983.t000030 targets
Ricinus communis, PlantRegMap

Method: promoter scan with the factor's binding motif, no further support

Genes with the motif in their promoter (307):
29991.t000041 46385.t000001 29864.t000069 29975.t000001 29681.t000061 35286.t000001 30128.t000141 29790.t000026 29840.t000021 27613.t000008 29953.t000017 29727.t000006 30068.t000074 30148.t000024 30147.t000465 30170.t000044 48762.t000001 29844.t000110 29678.t000007 29844.t000018 29848.t000163 30821.t000001 29644.t000007 29889.t000063 30225.t000054
29801.t000152 28629.t000002 29851.t000123 59574.t000001 30147.t000349 29912.t000017 29769.t000018 32915.t000001 28609.t000003 29589.t000054 35238.t000003 44679.t000001 29773.t000007 28246.t000005 29838.t000042 30068.t000055 29908.t000012 30221.t000010 29723.t000003 29983.t000078 27635.t000002 28470.t000002 30146.t000167 29889.t000175 29606.t000004
28011.t000004 30055.t000100 27561.t000005 28153.t000016 29822.t000004 29158.t000003 30167.t000033 30147.t000270 40772.t000001 29830.t000013 28119.t000001 30174.t000283 29739.t000142 30146.t000201 29648.t000084 29854.t000033 29115.t000002 29703.t000068 30715.t000001 28356.t000003 29753.t000002 30055.t000025 29912.t000199 29676.t000058 49792.t000002
30160.t000004 29693.t000041 29993.t000004 29851.t000033 27477.t000001 29904.t000021 28421.t000004 29090.t000002 29983.t000184 29930.t000018 27985.t000039 30128.t000481 29983.t000125 29576.t000010 29080.t000009 29705.t000004 30073.t000021 30169.t000269 30147.t000350 29917.t000095 29747.t000025 30190.t000088 29929.t000196 29647.t000113 29740.t000025
30221.t000017 28971.t000001 29598.t000001 27837.t000002 29912.t000173 28738.t000001 29941.t000007 29835.t000006 29634.t000101 35031.t000001 30131.t000003 28425.t000001 30148.t000028 29917.t000022 33281.t000001 29801.t000101 28049.t000015 29923.t000025 27635.t000004 28650.t000006 29835.t000020 30116.t000013 30091.t000002 30131.t000351 29333.t000004
30217.t000004 29625.t000011 31427.t000001 30005.t000072 29661.t000033 30189.t000039 36743.t000001 29729.t000075 29794.t000196 30170.t000202 30143.t000015 29931.t000003 28507.t000006 29842.t000018 29786.t000001 44866.t000001 29851.t000104 29889.t000043 29933.t000077 43700.t000001 30076.t000126 29462.t000008 31392.t000001 30032.t000008 29651.t000013
29747.t000062 54736.t000001 30131.t000099 29929.t000006 29648.t000045 29827.t000074 30169.t000351 30074.t000043 30147.t000780 30170.t000020 29993.t000019 27635.t000001 28837.t000001 30115.t000073 28179.t000004 30073.t000117 30170.t000307 30076.t000257 29827.t000031 29827.t000151 46385.t000003 29690.t000009 30138.t000053 28035.t000014 29625.t000036
30189.t000031 29832.t000013 29692.t000002 30111.t000045 30128.t000049 28563.t000003 58946.t000001 27383.t000008 29900.t000056 29830.t000079 30138.t000183 28226.t000024 29805.t000076 30204.t000026 29017.t000001 30170.t000676 28076.t000019 29917.t000015 29739.t000215 27623.t000005 30128.t000245 30170.t000792 30170.t000132 30128.t000366 28492.t000007
29686.t000004 29168.t000004 30147.t000351 29901.t000013 30078.t000051 29222.t000008 29903.t000002 30073.t000097 30128.t000177 34330.t000001 29881.t000004 59248.t000002 30055.t000055 29726.t000169 29729.t000010 30147.t000486 30131.t000163 29688.t000010 29820.t000017 28516.t000002 29705.t000003 29620.t000024 30100.t000004 30174.t000498 45572.t000002
29585.t000025 30131.t000048 29844.t000160 29801.t000050 29693.t000009 30055.t000006 30128.t000323 42225.t000001 27613.t000024 30169.t000197 30155.t000020 29904.t000121 27518.t000005 29631.t000047 30147.t000699 29851.t000022 30170.t000723 29700.t000022 30145.t000002 29688.t000009 30183.t000025 35235.t000002 29908.t000297 40772.t000002 29726.t000016
29827.t000143 30189.t000032 30170.t000405 29867.t000004 30170.t000275 29635.t000009 29929.t000135 30055.t000019 28470.t000023 28809.t000001 30004.t000011 28708.t000006 29761.t000007 29917.t000069 29587.t000011 29885.t000005 29599.t000001 30099.t000035 30170.t000506 58811.t000001 29976.t000004 30146.t000073 30147.t000033 30076.t000061 28966.t000024
30146.t000143 30147.t000740 30055.t000026 29333.t000008 29517.t000001 29637.t000019 29765.t000008 28077.t000002 30190.t000170 30024.t000022 29842.t000131 30169.t000246 29881.t000005 29341.t000001 27623.t000004 30075.t000043 27785.t000001 27916.t000007 29729.t000074 30174.t000014 29866.t000015 27985.t000015 29736.t000019 29726.t000046 30939.t000002
27880.t000001 30170.t000496 28226.t000025 29683.t000003 29835.t000023 30174.t000081 30174.t000355
